MapMan bin: Nutrient uptake > nitrogen assimilation > ammonium assimilation > glutamate synthase activities > NADH-dependent glutamate synthase (NADH-GOGAT)
Species: Eragrostis curvula
Database: MapMan bin assignment (PLAZA 5.0)
Identifier: 25.1.4.2.2
Parent bin: Nutrient uptake > nitrogen assimilation > ammonium assimilation > glutamate synthase activities

Genes assigned to this bin (3):
- EJB05_17390
- EJB05_57316
- EJB05_53994
